# Biotin metabolism - Enterobacter mori
KEGG pathway emor00780
Organism: Enterobacter mori (Prokaryotes > Bacteria > Enterobacteria > Enterobacter)
Projected from a reference pathway through KEGG orthologs, so not all of it need apply to this organism.
Class: Metabolism > Metabolism of cofactors and vitamins

Pimeloyl-ACP biosynthesis, BioC-BioH pathway, malonyl-ACP => pimeloyl-ACP (module M00572, complete in this genome)
(1) Malonyl-[acyl-carrier protein] => Malonyl-[acp] methyl ester. S-Adenosyl-L-methionine + Malonyl-[acyl-carrier protein] <=> S-Adenosyl-L-homocysteine + Malonyl-[acp] methyl ester (R09543, EC 2.1.1.197). Catalysed by malonyl-CoA O-methyltransferase: bioC (L6Y89_06505).
(2) Malonyl-[acp] methyl ester => 3-Ketoglutaryl-[acp] methyl ester. Malonyl-[acp] methyl ester + Malonyl-[acyl-carrier protein] <=> 3-Ketoglutaryl-[acp] methyl ester + CO2 + Acyl-carrier protein (R10115, EC 2.3.1.179, 2.3.1.41). Catalysed by 3-oxoacyl-[acyl-carrier-protein] synthase I: fabB (L6Y89_15375), L6Y89_20960; 3-oxoacyl-[acyl-carrier-protein] synthase II: fabF (L6Y89_08285), L6Y89_20975.
(3) 3-Ketoglutaryl-[acp] methyl ester => 3-Hydroxyglutaryl-[acp] methyl ester. 3-Ketoglutaryl-[acp] methyl ester + NADPH + H+ <=> 3-Hydroxyglutaryl-[acp] methyl ester + NADP+ (R10116, EC 1.1.1.100). Catalysed by 3-oxoacyl-[acyl-carrier protein] reductase: L6Y89_05755, fabG (L6Y89_08275), L6Y89_09950, L6Y89_20970.
(4) 3-Hydroxyglutaryl-[acp] methyl ester => Enoylglutaryl-[acp] methyl ester. 3-Hydroxyglutaryl-[acp] methyl ester <=> Enoylglutaryl-[acp] methyl ester + H2O (R10117, EC 4.2.1.59). Catalysed by 3-hydroxyacyl-[acyl-carrier-protein] dehydratase: fabZ (L6Y89_03910).
(5) Enoylglutaryl-[acp] methyl ester => Glutaryl-[acp] methyl ester. Enoylglutaryl-[acp] methyl ester + NADPH + H+ <=> Glutaryl-[acp] methyl ester + NADP+ (R10118, EC 1.3.1.10). Catalysed by enoyl-[acyl-carrier protein] reductase I: fabI (L6Y89_11855).
(6) Glutaryl-[acp] methyl ester => 3-Ketopimeloyl-[acp] methyl ester. Glutaryl-[acp] methyl ester + Malonyl-[acyl-carrier protein] <=> 3-Ketopimeloyl-[acp] methyl ester + CO2 + Acyl-carrier protein (R10119, EC 2.3.1.179, 2.3.1.41). Catalysed by 3-oxoacyl-[acyl-carrier-protein] synthase I: fabB, L6Y89_20960; 3-oxoacyl-[acyl-carrier-protein] synthase II: fabF, L6Y89_20975.
(7) 3-Ketopimeloyl-[acp] methyl ester => 3-Hydroxypimeloyl-[acp] methyl ester. 3-Ketopimeloyl-[acp] methyl ester + NADPH + H+ <=> 3-Hydroxypimeloyl-[acp] methyl ester + NADP+ (R10120, EC 1.1.1.100). Catalysed by 3-oxoacyl-[acyl-carrier protein] reductase: L6Y89_05755, fabG, L6Y89_09950, L6Y89_20970.
(8) 3-Hydroxypimeloyl-[acp] methyl ester => Enoylpimeloyl-[acp] methyl ester. 3-Hydroxypimeloyl-[acp] methyl ester <=> Enoylpimeloyl-[acp] methyl ester + H2O (R10121, EC 4.2.1.59). Catalysed by 3-hydroxyacyl-[acyl-carrier-protein] dehydratase: fabZ.
(9) Enoylpimeloyl-[acp] methyl ester => Pimeloyl-[acyl-carrier protein] methyl ester. Enoylpimeloyl-[acp] methyl ester + NADPH + H+ <=> Pimeloyl-[acyl-carrier protein] methyl ester + NADP+ (R10122, EC 1.3.1.10). Catalysed by enoyl-[acyl-carrier protein] reductase I: fabI.
(10) Pimeloyl-[acyl-carrier protein] methyl ester => Pimeloyl-[acyl-carrier protein]. Pimeloyl-[acyl-carrier protein] methyl ester + H2O <=> Pimeloyl-[acyl-carrier protein] + Methanol (R09725, EC 3.1.1.85). Catalysed by pimeloyl-[acyl-carrier protein] methyl ester esterase: bioH (L6Y89_20595).

Biotin biosynthesis, pimeloyl-ACP/CoA => biotin (module M00123, complete in this genome)
(1) Pimeloyl-[acyl-carrier protein] => 8-Amino-7-oxononanoate. Pimeloyl-[acyl-carrier protein] + L-Alanine <=> 8-Amino-7-oxononanoate + Acyl-carrier protein + CO2 (R10124, EC 2.3.1.47). Catalysed by 8-amino-7-oxononanoate synthase: bioF (L6Y89_06500).
(2) New starting compound: Pimeloyl-CoA => 8-Amino-7-oxononanoate. Pimeloyl-CoA + L-Alanine <=> 8-Amino-7-oxononanoate + CoA + CO2 (R03210, EC 2.3.1.47). Catalysed by 8-amino-7-oxononanoate synthase: bioF.
(3) 8-Amino-7-oxononanoate => 7,8-Diaminononanoate. S-Adenosyl-L-methionine + 8-Amino-7-oxononanoate <=> S-Adenosyl-4-methylthio-2-oxobutanoate + 7,8-Diaminononanoate (R03231, EC 2.6.1.62). Catalysed by adenosylmethionine---8-amino-7-oxononanoate aminotransferase: bioA (L6Y89_06490).
(4) 7,8-Diaminononanoate => Dethiobiotin. ATP + 7,8-Diaminononanoate + CO2 <=> ADP + Orthophosphate + Dethiobiotin (R03182, EC 6.3.3.3). Catalysed by dethiobiotin synthetase: bioD (L6Y89_06510), bioD (L6Y89_09710).
(5) Dethiobiotin => Biotin. Dethiobiotin + Sulfur donor + 2 S-Adenosyl-L-methionine + 2 e- + 2 H+ <=> Biotin + 2 L-Methionine + 2 5'-Deoxyadenosine (R01078, EC 2.8.1.6). Catalysed by biotin synthase: bioB (L6Y89_06495).

Further reactions
8-Amino-7-(carboxyamino)nonanoate => Dethiobiotin. 8-Amino-7-(carboxyamino)nonanoate + ATP <=> Dethiobiotin + ADP + Orthophosphate (R12934, EC 6.3.3.3). Catalysed by dethiobiotin synthetase: bioD.
Biotin => Biotinyl-5'-AMP. ATP + Biotin <=> Diphosphate + Biotinyl-5'-AMP (R01074, EC 6.3.4.15). Catalysed by BirA family transcriptional regulator, biotin operon repressor / biotin---[acetyl-CoA-carboxylase] ligase: birA (L6Y89_21215).
Biotinyl-5'-AMP => Holo-[carboxylase]. Biotinyl-5'-AMP + Apo-[carboxylase] <=> AMP + Holo-[carboxylase] (R05145, EC 6.3.4.15). Catalysed by BirA family transcriptional regulator, biotin operon repressor / biotin---[acetyl-CoA-carboxylase] ligase: birA.
Biotin sulfoxide => Biotin. Biotin sulfoxide + NADPH + H+ <=> Biotin + NADP+ + H2O (R10127, EC 1.-.-.-). Catalysed by biotin/methionine sulfoxide reductase: L6Y89_00965.

Modules complete in this genome
Biotin biosynthesis, pimeloyl-ACP/CoA => biotin (M00123)
Pimeloyl-ACP biosynthesis, BioC-BioH pathway, malonyl-ACP => pimeloyl-ACP (M00572)
